Melanin biosynthesis in Aspergillus oryzae
Subsystem of pAo_NRRL_5589 (panAsp-GEM), a genome-scale metabolic model of Aspergillus oryzae. It holds 4 reactions and 9 genes.

- oxygen + L-tyrosine → L-dopaquinone + H2O in the extracellular. Tyrosinase (EC 1.14.18.1), encoded by cluster_10473 or cluster_12676 or cluster_5411 or cluster_5521.
- oxygen + L-tyrosine → L-dopaquinone + H2O in the cytoplasm. Tyrosinase (EC 1.14.18.1), encoded by cluster_1103 or cluster_12676 or cluster_3325 or cluster_3446 or cluster_6225 or cluster_7055.
- L-dopaquinone → 2,3-dihydroxyindole in the cytoplasm. Spontaneous conversion, no gene assigned.
- 2,3-dihydroxyindole → melanins in the cytoplasm. Spontaneous conversion, no gene assigned.

Genes: cluster_10473, cluster_12676, cluster_5411, cluster_5521, cluster_1103, cluster_3325, cluster_3446, cluster_6225, cluster_7055